Protein export - Legionella jordanis
KEGG pathway ljr03060
Organism: Legionella jordanis (Prokaryotes > Bacteria > other Gammaproteobacteria > Legionella)
The steps and any description are KEGG's general ones. This genome's genes are matched to them by orthology.
Class: Genetic Information Processing > Folding, sorting and degradation

[Genes]
- secY (NCTC11533_00279): preprotein translocase, SecY subunit [K03076]
- secG (NCTC11533_02663): protein-export membrane protein secG (preprotein translocase subunit) [K03075]
- secD (NCTC11533_02054): protein export protein [K03072]
- secF (NCTC11533_02053): protein export protein SecF [K03074]
- yajC (NCTC11533_02055): SecYEG protein translocase auxillary subunit [K03210]
- yidC (NCTC11533_02916): preprotein translocase YidC subunit [K03217]
- secA (NCTC11533_01424): preprotein translocase, secretion protein SecA [K03070; EC 7.4.2.8]
- secB (NCTC11533_00672): preprotein translocase SecB subunit [K03071]
- ffh (NCTC11533_00359): signal recognition particle subunit SRP54 [K03106; EC 3.6.5.4]
- ftsY (NCTC11533_02350): cell division protein FtsY homolog [K03110]
- tatA (NCTC11533_00045): TatA protein(twin arginine translocation) [K03116]
- tatC (NCTC11533_02813): Sec-independent protein translocase TatC [K03118]
- lepB (NCTC11533_02078): Signal peptidase I [K03100; EC 3.4.21.89]
- lspA_1 (NCTC11533_00981): signal peptidase II [K03101; EC 3.4.23.36]
- lspA_2 (NCTC11533_02293): signal peptidase II [K03101; EC 3.4.23.36]
